Organism: Tripterygium wilfordii
Source: MapMan bin assignment (PLAZA 5.0)

Component OST1 (3):
TWI12G0351, TWI56G1080, TWI63G0459

Component OST2 (2):
TWI60G0023, TWI81G0111

Component OST3/6 (3):
TWI38G0036, TWI38G1222, TWI38G1592

Component OST4 (4):
TWI15G0277, TWI53G1308, TWI63G1588, TWI74G1054

Component DGL1 (3):
TWI09G1554, TWI31G0747, TWI53G0930

Component HAP6 (2):
TWI12G1081, TWI75G1389

Component STT3 (4):
TWI15G0531 TWI34G0078 TWI63G0351 TWI81G0352

MapMan bin: Protein modification > glycosylation > N-linked glycosylation > oligosaccharyl transferase (OST) complex
Identifier: 18.1.1.5
Parent bin: Protein modification > glycosylation > N-linked glycosylation
Child terms with annotated genes: Protein modification > glycosylation > N-linked glycosylation > oligosaccharyl transferase (OST) complex > component OST1 (3); Protein modification > glycosylation > N-linked glycosylation > oligosaccharyl transferase (OST) complex > component OST2 (2); Protein modification > glycosylation > N-linked glycosylation > oligosaccharyl transferase (OST) complex > component OST3/6 (3); Protein modification > glycosylation > N-linked glycosylation > oligosaccharyl transferase (OST) complex > component OST4 (4); Protein modification > glycosylation > N-linked glycosylation > oligosaccharyl transferase (OST) complex > component DGL1 (3); Protein modification > glycosylation > N-linked glycosylation > oligosaccharyl transferase (OST) complex > component HAP6 (2); Protein modification > glycosylation > N-linked glycosylation > oligosaccharyl transferase (OST) complex > component STT3 (4)
